Menaquinone biosynthesis in Streptomyces hainanensis

Class: Quinol/quinone metabolism. Proteins placed by automatic annotation (unreviewed entries).

Sub-pathway: menaquinol from 1,4-dihydroxy-2-naphthoate
Step 2 of 2: demethylmenaquinone methyltransferase (EC 2.1.1.163). Genes: menG (E1283_08800, A0A4R4TGI6)
  a 2-demethylmenaquinol + S-adenosyl-L-methionine = a menaquinol + S-adenosyl-L-homocysteine + H(+) [RHEA:42640]

Not placed at a step:
Member: futalosine hydrolase (EC 3.2.2.26). Genes: mqnB (E1283_12325, A0A4R4TJK6)
  futalosine + H2O = dehypoxanthine futalosine + hypoxanthine [RHEA:25904]
Member: aminodeoxyfutalosine synthase (EC 2.5.1.120). Genes: mqnE (E1283_34080, A0A4R4SJ02)
  3-[(1-carboxyvinyl)-oxy]benzoate + S-adenosyl-L-methionine + H2O = 6-amino-6-deoxyfutalosine + hydrogencarbonate + L-methionine + H(+) [RHEA:33075]
Member: cyclic dehypoxanthinyl futalosine synthase (EC 1.21.98.1). Genes: mqnC (E1283_08750, A0A4R4TGS8)
  dehypoxanthine futalosine + S-adenosyl-L-methionine = cyclic dehypoxanthinylfutalosinate + 5'-deoxyadenosine + L-methionine + H(+) [RHEA:33083]
Member: 5,8-dihydroxy-2-naphthoate synthase (EC 4.1.99.29). Genes: mqnD (E1283_12320, A0A4R4TDC0)
  cyclic dehypoxanthinylfutalosinate = 1,4-dihydroxy-6-naphthoate + dihydroxyacetone [RHEA:33087]
Member: chorismate dehydratase (EC 4.2.1.151). Genes: mqnA (E1283_08760, A0A4R4TGJ2)
  chorismate = 3-[(1-carboxyvinyl)-oxy]benzoate + H2O [RHEA:40051]
